# Borreliella burgdorferi CA92-1096

Carbohydrate-active enzymes of this genome, by CAZy family (locus or protein name [GenBank protein]).
Taxonomy ID: 139
Lineage: cellular organisms; Bacteria; Pseudomonadati; Spirochaetota; Spirochaetia; Spirochaetales; Borreliaceae; Borreliella
Glycoside Hydrolases (GH) in 7 proteins; GlycosylTransferases (GT) in 8 proteins; Carbohydrate Esterases (CE) in 1 proteins; Carbohydrate-Binding Modules (CBM) in 3 proteins

GH3
  VSW54_03120 [XWT89692.1]
  VSW54_00010 [XWT89125.1]
GH23
  VSW54_01290 [XWT89916.1]
GH63
  VSW54_01875 [XWT89474.1]
GH77
  VSW54_00805 (MalQ) [XWT89273.1]
GH170
  VSW54_04340 [XWT89953.1]
GHnc
  VSW54_02625 [XWT89608.1]
GT2
  VSW54_02855 [XWT89648.1]
  VSW54_00945 [XWT89299.1]
GT4
  VSW54_02245 [XWT89539.1]
GT28
  VSW54_03875 (MurG) [XWT89827.1]
GT51
  VSW54_03700 [XWT89796.1]
GT119
  VSW54_03635 (RodA) [XWT89784.1]
  VSW54_01505 (FtsW) [XWT89917.1]
GTnc
  VSW54_03360 [XWT89735.1]
CE9
  VSW54_00730 (NagA) [XWT89258.1]
CBM50
  VSW54_03850 [XWT89822.1]
CBM50+CBM50
  VSW54_01305 [XWT89363.1]
CBM50+CBM50+CBM50+CBM50+CBM50
  VSW54_03150 [XWT89697.1]